A KEGG organism pathway
Organism: Entomoplasma freundtii (Prokaryotes > Bacteria > Mycoplasmatota > Entomoplasma)
Genes are placed on KEGG's reference pathway by orthology. The organism may not use every step.

## Interactions and regulation (reference wiring, genes placed by orthology)
* ptsI activates ptsH by phosphorylation.
* ptsH activates the complex of crr + ptsG, nagE, the complex of EFREU_v1c03140 [malX] + crr, scrA, crr, the complex of treB + crr, the complex of murP + crr, the complex of celB + celA + celC and the complex of sgaT + sgaT/sgaB by phosphorylation.
* The complex of crr + ptsG is linked to D-Glucose 6-phosphate (relation type not given).
* nagE is linked to N-Acetyl-D-glucosamine 6-phosphate (relation type not given).
* The complex of EFREU_v1c03140 [malX] + crr is linked to Maltose 6'-phosphate/D-Glucose 6-phosphate (relation type not given).
* scrA is linked to Sucrose 6-phosphate (relation type not given).
* crr is linked to Arbutin 6-phosphate/Salicin 6-phosphate/6-Phospho-beta-D-glucosyl-(1,4)-D-glucose (relation type not given).
* The complex of murP + crr is linked to N-Acetylmuramic acid 6-phosphate (relation type not given).
* The complex of treB + crr is linked to alpha,alpha'-Trehalose 6-phosphate (relation type not given).
* The complex of sgaT + sgaT/sgaB is linked to L-Ascorbate 6-phosphate (relation type not given).
* The complex of celB + celA + celC is linked to N,N'-Diacetylchitobiose 6'-phosphate/6-Phospho-beta-D-glucosyl-(1,4)-D-glucose (relation type not given).
* ptsH activates fruA/fruB/EFREU_v1c02880 [fruA] by phosphorylation.
* D-Glucose is linked to the complex of crr + ptsG (relation type not given).
* fruK is linked to beta-D-Fructose 1,6-bisphosphate (relation type not given).
* N-Acetyl-D-glucosamine is linked to nagE (relation type not given).
* Maltose/D-Glucose is linked to the complex of EFREU_v1c03140 [malX] + crr (relation type not given).
* Sucrose is linked to scrA (relation type not given).
* Arbutin/Salicin/Cellobiose is linked to crr (relation type not given).
* alpha,alpha-Trehalose is linked to the complex of treB + crr (relation type not given).
* N-Acetylmuramate is linked to the complex of murP + crr (relation type not given).
* Ascorbate is linked to the complex of sgaT + sgaT/sgaB (relation type not given).
* Cellobiose/Chitobiose is linked to the complex of celB + celA + celC (relation type not given).

## Genes
* ptsI (EFREU_v1c01900): phosphoenolpyruvate-protein phosphotransferase [K08483; EC 2.7.3.9]
* ptsH (EFREU_v1c06100): phosphocarrier protein HPr [K02784]
* crr (EFREU_v1c01910): PTS system, glucose-specific IIA component [K02777; EC 2.7.1.-]
* ptsG (EFREU_v1c06280): PTS system, glucose-specific IIBC component [K02779; EC 2.7.1.199]
* nagE (EFREU_v1c01980): PTS system, N-acetylglucosamine-specific IIBC component [K02804; EC 2.7.1.193]
* nagE (EFREU_v1c02700): PTS system, N-acetylglucosamine-specific IIBC component [K02804; EC 2.7.1.193]
* EFREU_v1c03140: PTS maltose transporter subunit IICB [K02791; EC 2.7.1.199, 2.7.1.208]
* scrA (EFREU_v1c00240): PTS system, sucrose-specific IIABC component [K02810; EC 2.7.1.211]
* scrA (EFREU_v1c01820): PTS system, sucrose-specific IIABC component [K02810; EC 2.7.1.211]
* treB (EFREU_v1c02300): PTS system, trehalose-specific IIBC component [K02819; EC 2.7.1.201]
* murP (EFREU_v1c02660): PTS system, N-acetylmuramic acid-specific EIIBC component [K11192; EC 2.7.1.192]
* murP (EFREU_v1c05890): PTS system, N-acetylmuramic acid-specific EIIBC component [K11192; EC 2.7.1.192]
* celC (EFREU_v1c02860): PTS cellobiose transporter subunit IIA [K02759; EC 2.7.1.196, 2.7.1.205]
* celA (EFREU_v1c02950): PTS sugar transporter subunit IIB [K02760; EC 2.7.1.196, 2.7.1.205]
* celB (EFREU_v1c02900): PTS system, cellobiose-specific IIC component [K02761]
* celB (EFREU_v1c02910): PTS system, cellobiose-specific IIC component [K02761]
* sgaT (EFREU_v1c02770): PTS system, ascorbate-specific IIC component [K02822, K03475; EC 2.7.1.194]
* sgaB (EFREU_v1c02780): PTS system, ascorbate-specific IIB component [K02822; EC 2.7.1.194]
* fruA (EFREU_v1c05710): PTS system, fructose-specific IIABC component [K02770; EC 2.7.1.202]
* fruA (EFREU_v1c02520): PTS system, fructose-specific IIABC component [K02770; EC 2.7.1.202]
* fruB (EFREU_v1c02500): PTS system, fructose-specific IIA component [K02770; EC 2.7.1.202]
* EFREU_v1c02880: PTS system, fructose-specific IIC component [K02770; EC 2.7.1.202]
* fruB (EFREU_v1c00320): PTS system, fructose-specific IIA component [K02768; EC 2.7.1.202]
* fruK (EFREU_v1c01810): 1-phosphofructokinase [K00882; EC 2.7.1.56]
* fruK (EFREU_v1c05700): 1-phosphofructokinase [K00882; EC 2.7.1.56]

This pathway is Phosphotransferase system (PTS) - Entomoplasma freundtii.
KEGG pathway efr02060
Class: Environmental Information Processing > Membrane transport

The phosphoenolpyruvate (PEP)-dependent phosphotransferase system (PTS) is a major mechanism used by bacteria for uptake of carbohydrates, particularly hexoses, hexitols, and disaccharides, where the source of energy is from PEP. The PTS consists of two general components, enzyme I (EI) and histidine phosphocarrier protein (HPr), and of membrane-bound sugar specific permeases (enzymes II). Each enzyme II (EII) complex consists of one or two hydrophobic integral membrane domains (domains C and D) and two hydrophilic domains (domains A and B). EII complexes may exist as distinct proteins or as a single multidomain protein. The PTS catalyzes the uptake of carbohydrates and their conversion into their respective phosphoesters during transport. There are four successive phosphoryl transfers in the PTS. Initial autophosphorylation of EI, using PEP as a substrate, is followed by transfer of the phosphoryl group from EI to HPr. EIIA catalyzes the self-phosphoryl transfer from HPr after which the phosphoryl group is transferred to histidine or cysteine residues of EIIB. The sugar is transported through the membrane-bound EIIC and is phosphorylated by the appropriate sugar-specific EIIB.
